# Cutin, suberine and wax biosynthesis - Mycolicibacterium duvalii
KEGG pathway mdu00073
Organism: Mycolicibacterium duvalii (Prokaryotes > Bacteria > Actinomycetota > Mycolicibacterium)
Genes are placed on KEGG's reference pathway by orthology. The organism may not use every step.
Only part of this genome's gene assignments is listed here.
Class: Metabolism > Lipid metabolism

Reactions
* Long-chain acyl-CoA + Primary alcohol => Wax ester. Long-chain acyl-CoA + Long-chain alcohol <=> CoA + Wax ester (R13459, EC 2.3.1.75). Catalysed by wax synthase / diacylglycerol O-acyltransferase: MDUV_20060.
